Vitamin B6 metabolism - Candidatus Nitrospira kreftii
KEGG pathway nkf00750
Organism: Candidatus Nitrospira kreftii (Prokaryotes > Bacteria > Nitrospirota > Nitrospira)
The steps and any description are KEGG's general ones. This genome's genes are matched to them by orthology.
Class: Metabolism > Metabolism of cofactors and vitamins

## Reactions
- 3-Amino-2-oxopropyl phosphate => Pyridoxine phosphate. 3-Amino-2-oxopropyl phosphate + 1-Deoxy-D-xylulose 5-phosphate <=> Pyridoxine phosphate + Orthophosphate + 2 H2O (R05838, EC 2.6.99.2). Catalysed by pyridoxine 5-phosphate synthase: Nkreftii_003882.
- O-Phospho-4-hydroxy-L-threonine => 4-Hydroxy-L-threonine. O-Phospho-4-hydroxy-L-threonine + H2O <=> 4-Hydroxy-L-threonine + Orthophosphate (R05086, EC 4.2.3.1). Catalysed by threonine synthase: Nkreftii_001625, Nkreftii_003879.
